# Tyrosine metabolism - Mycobacteroides saopaulense
KEGG pathway msao00350
Organism: Mycobacteroides saopaulense (Prokaryotes > Bacteria > Actinomycetota > Mycobacteroides)
Projected from a reference pathway through KEGG orthologs, so not all of it need apply to this organism.
Class: Metabolism > Amino acid metabolism

[Reactions]
* L-Tyrosine <=> 3-(4-Hydroxyphenyl)pyruvate. L-Tyrosine + 2-Oxoglutarate <=> 3-(4-Hydroxyphenyl)pyruvate + L-Glutamate (R00734, EC 2.6.1.9). Catalysed by histidinol-phosphate aminotransferase: MYCSP_09290, MYCSP_11825, MYCSP_08245, MYCSP_01005.
* 3,4-Dihydroxyphenylacetate => Homovanillate. S-Adenosyl-L-methionine + 3,4-Dihydroxyphenylacetate <=> S-Adenosyl-L-homocysteine + Homovanillate (R03304, EC 2.1.1.6). Catalysed by catechol O-methyltransferase: MYCSP_05805.
* Tyramine => 4-Hydroxyphenylacetaldehyde. Tyramine + H2O + Oxygen <=> 4-Hydroxyphenylacetaldehyde + Ammonia + Hydrogen peroxide (R02382, EC 1.4.3.21). Catalysed by primary-amine oxidase: MYCSP_19685.
* 4-Hydroxyphenylacetaldehyde => 4-Hydroxyphenylethanol. 4-Hydroxyphenylethanol + NAD+ <=> 4-Hydroxyphenylacetaldehyde + NADH + H+ (R04304, EC 1.1.1.90). Catalysed by aryl-alcohol dehydrogenase: MYCSP_20490.
* Succinate semialdehyde => Succinate. Succinate semialdehyde + NAD+ + H2O <=> Succinate + NADH + H+ (R00713, EC 1.2.1.16). Catalysed by succinate-semialdehyde dehydrogenase / glutarate-semialdehyde dehydrogenase: MYCSP_20635, MYCSP_19705.
* Succinate semialdehyde => Succinate. Succinate semialdehyde + NADP+ + H2O <=> Succinate + NADPH + H+ (R00714, EC 1.2.1.16, 1.2.1.79). Catalysed by succinate-semialdehyde dehydrogenase / glutarate-semialdehyde dehydrogenase: MYCSP_20635, MYCSP_19705.
* Dopamine => 3,4-Dihydroxyphenylacetaldehyde. Dopamine + H2O + Oxygen <=> 3,4-Dihydroxyphenylacetaldehyde + Ammonia + Hydrogen peroxide (R04300, EC 1.4.3.21). Catalysed by primary-amine oxidase: MYCSP_19685.
* Dopamine => 3-Methoxytyramine. S-Adenosyl-L-methionine + Dopamine <=> S-Adenosyl-L-homocysteine + 3-Methoxytyramine (R04301, EC 2.1.1.6). Catalysed by catechol O-methyltransferase: MYCSP_05805.
* 3,4-Dihydroxymandelate <=> 3-Methoxy-4-hydroxymandelate. S-Adenosyl-L-methionine + 3,4-Dihydroxymandelate <=> S-Adenosyl-L-homocysteine + 3-Methoxy-4-hydroxymandelate (R04887, EC 2.1.1.6). Catalysed by catechol O-methyltransferase: MYCSP_05805.
* L-Noradrenaline => L-Normetanephrine. S-Adenosyl-L-methionine + L-Noradrenaline <=> S-Adenosyl-L-homocysteine + L-Normetanephrine (R02534, EC 2.1.1.6). Catalysed by catechol O-methyltransferase: MYCSP_05805.
* L-Adrenaline => L-Metanephrine. S-Adenosyl-L-methionine + L-Adrenaline <=> S-Adenosyl-L-homocysteine + L-Metanephrine (R02920, EC 2.1.1.6). Catalysed by catechol O-methyltransferase: MYCSP_05805.
* 3,4-Dihydroxyphenylethyleneglycol <=> 3,4-Dihydroxymandelaldehyde. 3,4-Dihydroxyphenylethyleneglycol + NAD+ <=> 3,4-Dihydroxymandelaldehyde + NADH + H+ (R04880, EC 1.1.1.1). Catalysed by S-(hydroxymethyl)glutathione dehydrogenase / alcohol dehydrogenase: MYCSP_21255; alcohol dehydrogenase, propanol-preferring: MYCSP_10165.
* 3,4-Dihydroxyphenylethyleneglycol => 3-Methoxy-4-hydroxyphenylethyleneglycol. S-Adenosyl-L-methionine + 3,4-Dihydroxyphenylethyleneglycol <=> S-Adenosyl-L-homocysteine + 3-Methoxy-4-hydroxyphenylethyleneglycol (R04881, EC 2.1.1.6). Catalysed by catechol O-methyltransferase: MYCSP_05805.
